# Hnrnpu
Organism: Mus musculus (translated from human by orthology)
Evidence: text mining, prediction, high-throughput screens or automatic expansion of pathway diagrams; not curated as such by hand
Identifier: Q8VEK3
Protein name: Heterogeneous nuclear ribonucleoprotein U

Text-mined or predicted regulation:
- Max (Protein max) induces transcription of Hnrnpu [ExTRI; PMID 19578763]
- Transcription factors without a cited paper, each regulates transcription of Hnrnpu: Arid2, Atf2, Egr1, Glyr1, Kmt2a, Smad5, Sp4, Stat5a, Stat5b, Zfx, Znf639 [ReMap, DoRothEA confidence D]; Cebpa, E2f4, Ets1, Foxa1, Gata2, Mitf, Stat1, Tal1, Tfap2c, Vdr, Znf263 [PAZAR, DoRothEA confidence D]; E2f1 [ENCODE-proximal, ReMap, DoRothEA confidence D]